G1/S transition

Organism: Jatropha curcas
Source: Plant Reactome R-JCU-9640887

Inferred computationally, by protein orthology, from the curated rice pathway; names of forms and residue numbers follow that pathway's proteins.

Part of: Mitosis
Child pathways:
- Assembly of pre-replication complex (followed by: Activation of pre-replication complex)
- Activation of pre-replication complex

Steps in order:

Reaction 1: Activation of E2F:DP complex
DP:E2F:RBR → DP:E2F + Homologues of Phospho-RBR1
Compartment: nucleoplasm
Catalysed by: Phospho-CDKA:CycD, cyclin-dependent protein serine/threonine kinase activity (EC 2.7.11.22)
Where:
  DP:E2F:RBR = complex of JcCB0135511.10, Homologues of E2F2, Homologues of RBR1
  Homologues of E2F2 = any of JcCB0041791.10, JcCB0187931.10
  Homologues of RBR1 = any of JcCA0074011.10, JcCD0051196.10, JcCB0590711.10, JcCC0408522.10
  DP:E2F = complex of JcCB0135511.10, Homologues of E2F2
  Homologues of Phospho-RBR1 = any of phospho-JcCA0074011.10, phospho-JcCD0051196.10, phospho-JcCB0590711.10, phospho-JcCC0408522.10
  phospho-JcCA0074011.10: with phosphorylated residue
  phospho-JcCD0051196.10: with phosphorylated residue
  phospho-JcCB0590711.10: with phosphorylated residue
  phospho-JcCC0408522.10: with phosphorylated residue
  Phospho-CDKA:CycD = complex of CycD, phospho-JcCB0079621.10
  CycD = any of JcCB0226331.10, JcCB0200451.10
  phospho-JcCB0079621.10: with phosphorylated residue

Genes (sub-pathways included) (26): JcCA0007981.20, JcCA0029051.30, JcCA0066621.20, JcCA0066651.20, JcCA0071981.20, JcCA0074011.10, JcCA0116311.10, JcCA0152411.10, JcCA0194091.10, JcCA0311061.10, JcCA0316351.10, JcCB0013151.10, JcCB0041791.10, JcCB0070971.10, JcCB0079621.10, JcCB0135511.10, JcCB0187931.10, JcCB0200451.10, JcCB0212191.10, JcCB0215961.20, JcCB0226331.10, JcCB0293391.10, JcCB0317401.10, JcCB0590711.10, JcCC0408522.10, JcCD0051196.10